Organism: Diaminobutyricimonas aerilata. Proteins placed by automatic annotation (unreviewed entries).

Sub-pathway: glycine from L-serine
Step 1 of 1: glycine hydroxymethyltransferase (EC 2.1.2.1). Genes: glyA (CLV46_2678, A0A2M9CMI9)
  (6R)-5,10-methylene-5,6,7,8-tetrahydrofolate + glycine + H2O = (6S)-5,6,7,8-tetrahydrofolate + L-serine [RHEA:15481]

Pathway: glycine biosynthesis (amino-acid biosynthesis) in Diaminobutyricimonas aerilata.
